A KEGG organism pathway
Organism: Segatella oris (Prokaryotes > Bacteria > Bacteroidota > Segatella)
Genes are placed on KEGG's reference pathway by orthology. The organism may not use every step.

Reaction sequence 1
Step 1: Starch => D-Glucose 1-phosphate. Starch + Orthophosphate <=> Amylose + D-Glucose 1-phosphate (R02111, EC 2.4.1.1). Catalysed by glycogen phosphorylase: malP (NCTC13071_01042); 4-alpha-glucanotransferase: malQ (NCTC13071_00989); pullulanase: pulA (NCTC13071_00992).
Step 2: D-Glucose 1-phosphate <=> D-Glucose 6-phosphate (R08639, EC 5.4.2.2). Catalysed by phosphoglucomutase: pgcA (NCTC13071_01484).

Further reactions
* ADP-glucose => Amylose. ADP-glucose + Amylose <=> ADP + Amylose (R02421, EC 2.4.1.21). Catalysed by starch synthase: NCTC13071_01713.
* Amylose <=> Starch (R02110, EC 2.4.1.18). Catalysed by 1,4-alpha-glucan branching enzyme: glgB (NCTC13071_01410).
* D-Glucose => D-Glucose 6-phosphate. ATP + D-Glucose <=> ADP + D-Glucose 6-phosphate (R00299, EC 2.7.1.2). Catalysed by glucokinase: glkA (NCTC13071_01920).
* D-Glucose 6-phosphate <=> D-Fructose 6-phosphate (R00771, EC 5.3.1.9). Catalysed by glucose-6-phosphate isomerase: pgi (NCTC13071_00339).
* Cellobiose => D-Glucose. Cellobiose + H2O <=> 2 D-Glucose (R00306, EC 3.2.1.21). Catalysed by beta-glucosidase: bglX (NCTC13071_00367), bglB_1 (NCTC13071_00723), bglB_2 (NCTC13071_01990), bglB_3 (NCTC13071_01994), bglB_4 (NCTC13071_02000), bglB_5 (NCTC13071_02129), bglB_6 (NCTC13071_02130).
* Cellulose => Cellodextrin. Cellulose + H2O <=> Cellulose + Cellodextrin (R11307, EC 3.2.1.4). Catalysed by endoglucanase: celA (NCTC13071_02043).
* Cellodextrin => Cellobiose + D-Glucose. Cellodextrin + (n-2) H2O <=> (n-2) D-Glucose + Cellobiose (R02887, EC 3.2.1.21). Catalysed by beta-glucosidase: bglX, bglB_1, bglB_2, bglB_3, bglB_4, bglB_5, bglB_6.
* Cellodextrin <=> Cellobiose (R11308, EC 3.2.1.4). Catalysed by endoglucanase: celA.
* Starch => D-Glucose. Starch + H2O <=> D-Glucose + Starch (R01790, EC 3.2.1.3). Catalysed by glucan 1,4-alpha-glucosidase: NCTC13071_00460, NCTC13071_00991.
* Starch <=> Dextrin + Maltose (R02112, EC 3.2.1.1). Catalysed by alpha-amylase: amyP (NCTC13071_00310); alpha-amylase: NCTC13071_01933.
* Maltose => D-Glucose + Amylose. Amylose + n D-Glucose <=> n Maltose (R05196, EC 2.4.1.25). Catalysed by 4-alpha-glucanotransferase: malQ.
* Dextrin => D-Glucose. Dextrin + H2O <=> D-Glucose + Dextrin (R01791, EC 3.2.1.3). Catalysed by glucan 1,4-alpha-glucosidase: NCTC13071_00460, NCTC13071_00991.
* Maltodextrin => Maltose. Maltodextrin + H2O <=> Maltose (R11262, EC 3.2.1.1). Catalysed by alpha-amylase: amyP; alpha-amylase: NCTC13071_01933.
* D-Fructose => D-Fructose 6-phosphate. ATP + D-Fructose <=> ADP + D-Fructose 6-phosphate (R00760, EC 2.7.1.4). Catalysed by fructokinase: iolC_1 (NCTC13071_00432), iolC_2 (NCTC13071_00537).
* beta-D-Glucoside => D-Glucose. beta-D-Glucoside + H2O <=> D-Glucose + ROH (R03527, EC 3.2.1.21). Catalysed by beta-glucosidase: bglX, bglB_1, bglB_2, bglB_3, bglB_4, bglB_5, bglB_6.

The pathway described above: Starch and sucrose metabolism - Segatella oris
KEGG pathway poc00500
Class: Metabolism > Carbohydrate metabolism

Modules complete in this genome
* Glycogen degradation, glycogen => glucose-6P (M00855)
